# Cell cycle organisation > germline development > male germ cell division > E3 ubiquitin protein ligase (APD)

Organism: Quercus lobata
Source: MapMan bin assignment (PLAZA 5.0)

Genes assigned to this bin (3):
- LOC115989602 (E3 ubiquitin-protein ligase APD2-like)
- LOC115953278 (E3 ubiquitin-protein ligase APD2-like)
- LOC115973973 (RING/U-box superfamily protein)

Identifier: 13.7.1.4
Parent bin: Cell cycle organisation > germline development > male germ cell division
